Alanine and Aspartate Metabolism in Arcobacter lanthieri AF1440
Subsystem of EMBL GEMs Arcobacter lanthieri AF1440, a genome-scale metabolic model of Arcobacter lanthieri AF1440. It holds 7 reactions and 8 genes.
The model file names no subsystems; reactions are grouped by the subsystem or pathway that their identifiers have in BiGG, VMH, KEGG or MetaCyc, so a group may be only a fragment of its pathway.

1. Alanine racemase, EC 5.1.1.1
   L-Alanine <-> D-Alanine  (cytosol)
   Genes: ALANTH_RS03920

2. D-Amino acid dehydrogenase, EC 1.4.99.1
   D-Alanine + FAD + H2O -> FADH2 + Ammonium + Pyruvate  (cytosol)
   Genes: ALANTH_RS03725

3. L-alanine transaminase, EC 2.6.1.2
   2-Oxoglutarate + L-Alanine <-> L-Glutamate + Pyruvate  (cytosol)
   Genes: ALANTH_RS00380

4. Aspartate transaminase, EC 2.6.1.1
   2-Oxoglutarate + L-Aspartate <-> L-Glutamate + Oxaloacetate  (cytosol)
   Genes: ALANTH_RS04370 or ALANTH_RS09790

5. L-asparaginase, EC 3.5.1.38
   L-Asparagine + H2O -> L-Aspartate + Ammonium  (cytosol)
   Genes: ALANTH_RS08280

6. Asparagine synthase (glutamine-hydrolysing), EC 6.3.5.4
   L-Aspartate + ATP + L-Glutamine + H2O -> AMP + L-Asparagine + L-Glutamate + H+ + Diphosphate  (cytosol)
   Genes: asnB

7. L-aspartase, EC 4.3.1.1
   L-Aspartate -> Fumarate + Ammonium  (cytosol)
   Genes: aspA